3-deoxy-D-manno-octulosonate biosynthesis in Candidatus Hamiltonella defensa 5AT (Acyrthosiphon pisum)

Class: Carbohydrate biosynthesis. Proteins placed by automatic annotation (unreviewed entries).

Sub-pathway: 3-deoxy-D-manno-octulosonate from D-ribulose 5-phosphate
Step 2 of 3: 3-deoxy-8-phosphooctulonate synthase (EC 2.5.1.55). Genes: kdsA (HDEF_0386, C4K3J9)
  D-arabinose 5-phosphate + phosphoenolpyruvate + H2O = 3-deoxy-alpha-D-manno-2-octulosonate-8-phosphate + phosphate [RHEA:14053]
Step 3 of 3: 3-deoxy-manno-octulosonate-8-phosphatase (EC 3.1.3.45). Genes: kdsC (HDEF_1947, C4K7J2)
  3-deoxy-alpha-D-manno-2-octulosonate-8-phosphate + H2O = 3-deoxy-alpha-D-manno-oct-2-ulosonate + phosphate [RHEA:11500]
